Organism: Pomatostomus ruficeps. Proteins placed by automatic annotation (unreviewed entries).

Sub-pathway: AMP from IMP
Step 2 of 2: adenylosuccinate lyase (EC 4.3.2.2). Genes: Adsl (POSRUF_R00757, A0A7L2TU26)
  N(6)-(1,2-dicarboxyethyl)-AMP = fumarate + AMP [RHEA:16853]
  (2S)-2-[5-amino-1-(5-phospho-beta-D-ribosyl)imidazole-4-carboxamido]succinate = 5-amino-1-(5-phospho-beta-D-ribosyl)imidazole-4-carboxamide + fumarate [RHEA:23920]

Pathway: AMP biosynthesis via de novo pathway (purine metabolism) in Pomatostomus ruficeps.
